Organism: Setaria italica
Source: MapMan bin assignment (PLAZA 5.0)

Genes assigned to this bin (2):
- Seita.9G462100
- Seita.4G130900

MapMan bin: RNA processing > RNA modification > tRNA methylation > tRNA guanosine-methyltransferase (TRM1)
Identifier: 16.5.7.6
Parent bin: RNA processing > RNA modification > tRNA methylation
